# Methane metabolism - Fischerella sp. NIES-3754
KEGG pathway fis00680
Organism: Fischerella sp. NIES-3754 (Prokaryotes > Bacteria > Cyanobacteriota > Fischerella)
Genes are placed on KEGG's reference pathway by orthology. The organism may not use every step.
Class: Metabolism > Energy metabolism

Methane is metabolized principally by methanotrophs and methanogens in the global carbon cycle. Methanotrophs consume methane as the only source of carbon, while methanogens produce methane as a metabolic byproduct. Methylotrophs, which are microorganisms that can obtain energy for growth by oxidizing one-carbon compounds, such as methanol and methane, are situated between methanotrophs and methanogens. Methanogens can obtain energy for growth by converting a limited number of substrates to methane under anaerobic conditions. Three types of methanogenic pathways are known: CO2 to methane, methanol to methane, and acetate to methane. Methanogens use 2-mercaptoethanesulfonate (CoM; coenzyme M) as the terminal methyl carrier in methanogenesis and have four enzymes for CoM biosynthesis. Coenzyme B-Coenzyme M heterodisulfide reductase (Hdr), requiring for the final reaction steps of methanogenic pathway, is divided into two types: cytoplasmic HdrABC in most methanogens and membrane-bound HdrED in Methanosarcina species. In methanotrophs and methyltrophs methane is oxidized to form formaldehyde, which is at the diverging point for further oxidation to CO2 for energy source and assimilation for biosynthesis. There are three pathways that convert formaldehyde to C2 or C3 compounds: serine pathway, ribulose monophosphate pathway, and xylulose monophosphate pathway. The first two pathways are found in prokaryotes and the third is found in yeast. As a special case of methylotrophs, various amines can be used as carbon sources in trimethylamine metabolism.

## Formaldehyde assimilation, serine pathway (module M00346, partly present)
1) Glycine => L-Serine. 5,10-Methylenetetrahydrofolate + Glycine + H2O <=> Tetrahydrofolate + L-Serine (R00945, EC 2.1.2.1). Catalysed by glycine hydroxymethyltransferase: FIS3754_29320.
2) L-Serine => Hydroxypyruvate. L-Serine + Glyoxylate <=> Hydroxypyruvate + Glycine (R00588, EC 2.6.1.45). Catalysed by alanine-glyoxylate transaminase / serine-glyoxylate transaminase / serine-pyruvate transaminase: FIS3754_46570.
3) Hydroxypyruvate => D-Glycerate. Reaction R01388. No gene is listed for this step.
4) D-Glycerate => 2-Phospho-D-glycerate. Reaction R08572. No gene is listed for this step.
5) 2-Phospho-D-glycerate <=> Phosphoenolpyruvate. 2-Phospho-D-glycerate <=> Phosphoenolpyruvate + H2O (R00658, EC 4.2.1.11). Catalysed by enolase 1/2/3: FIS3754_19930.
6) Phosphoenolpyruvate => Oxaloacetate. Orthophosphate + Oxaloacetate <=> H2O + Phosphoenolpyruvate + CO2 (R00345, EC 4.1.1.31). Catalysed by phosphoenolpyruvate carboxylase: FIS3754_44450.
7) Oxaloacetate => (S)-Malate. (S)-Malate + NAD+ <=> Oxaloacetate + NADH + H+ (R00342, EC 1.1.1.37). Catalysed by malate dehydrogenase: FIS3754_09590.
8) (S)-Malate => L-Malyl-CoA. Reaction R01256. No gene is listed for this step.
9) L-Malyl-CoA => Glyoxylate. Reaction R00473. No gene is listed for this step.
10) Glyoxylate => Glycine. Reaction R00588 (FIS3754_46570), as in step 2 of module M00346.

## Serine biosynthesis, glycerate-3P => serine (module M00020, partly present)
1) 3-Phospho-D-glycerate => 3-Phosphonooxypyruvate. 3-Phospho-D-glycerate + NAD+ <=> 3-Phosphonooxypyruvate + NADH + H+ (R01513, EC 1.1.1.95). Catalysed by D-3-phosphoglycerate dehydrogenase / 2-oxoglutarate reductase: FIS3754_30990.
2) 3-Phosphonooxypyruvate => O-Phospho-L-serine. O-Phospho-L-serine + 2-Oxoglutarate <=> 3-Phosphonooxypyruvate + L-Glutamate (R04173, EC 2.6.1.52). Catalysed by phosphoserine aminotransferase: FIS3754_09240.
3) O-Phospho-L-serine => L-Serine. Reaction R00582. No gene is listed for this step.

## Formaldehyde assimilation, xylulose monophosphate pathway (module M00344, partly present)
1) Formaldehyde => Glycerone. Reaction R01440. No gene is listed for this step.
2) Glycerone => Glycerone phosphate. Reaction R01011. No gene is listed for this step.
3) Glycerone phosphate <=> D-Fructose 1,6-bisphosphate. D-Fructose 1,6-bisphosphate <=> Glycerone phosphate + D-Glyceraldehyde 3-phosphate (R01068, EC 4.1.2.13). Catalysed by fructose-bisphosphate aldolase, class II: FIS3754_38990; fructose-bisphosphate aldolase, class I: FIS3754_30190.
4) D-Fructose 1,6-bisphosphate => D-Fructose 6-phosphate. D-Fructose 1,6-bisphosphate + H2O <=> D-Fructose 6-phosphate + Orthophosphate (R00762, EC 3.1.3.11). Catalysed by fructose-1,6-bisphosphatase I: FIS3754_10930; fructose-1,6-bisphosphatase II / sedoheptulose-1,7-bisphosphatase: FIS3754_02330.

## Further reactions
* Acetate <=> Acetyl phosphate. ATP + Acetate <=> ADP + Acetyl phosphate (R00315, EC 2.7.2.1). Catalysed by acetate kinase: FIS3754_20680.
* Acetate <=> Acetyl-CoA. ATP + Acetate + CoA <=> AMP + Diphosphate + Acetyl-CoA (R00235, EC 6.2.1.1). Catalysed by acetyl-CoA synthetase: FIS3754_32120.
* 5-Amino-6-(1-D-ribitylamino)uracil => 5-Amino-5-(4-hydroxybenzyl)-6-(D-ribitylimino)-5,6-dihydrouracil. 5-Amino-6-(1-D-ribitylamino)uracil + L-Tyrosine + S-Adenosyl-L-methionine <=> 5-Amino-5-(4-hydroxybenzyl)-6-(D-ribitylimino)-5,6-dihydrouracil + Iminoglycine + L-Methionine + 5'-Deoxyadenosine (R12161, EC 2.5.1.147). Catalysed by 5-amino-6-(D-ribitylamino)uracil---L-tyrosine 4-hydroxyphenyl transferase: FIS3754_21440.
* 5-Amino-5-(4-hydroxybenzyl)-6-(D-ribitylimino)-5,6-dihydrouracil => 7,8-Didemethyl-8-hydroxy-5-deazariboflavin. 5-Amino-5-(4-hydroxybenzyl)-6-(D-ribitylimino)-5,6-dihydrouracil + S-Adenosyl-L-methionine <=> 7,8-Didemethyl-8-hydroxy-5-deazariboflavin + Ammonia + L-Methionine + 5'-Deoxyadenosine (R12162, EC 4.3.1.32). Catalysed by 7,8-didemethyl-8-hydroxy-5-deazariboflavin synthase: FIS3754_26660.
* (2R)-O-Phospho-3-sulfolactate => (2R)-3-Sulfolactate. (2R)-O-Phospho-3-sulfolactate + H2O <=> (2R)-3-Sulfolactate + Orthophosphate (R05789, EC 3.1.3.71). Catalysed by 2-phosphosulfolactate phosphatase: FIS3754_29570.
* (2R)-3-Sulfolactate => 3-Sulfopyruvate. (2R)-3-Sulfolactate + NAD+ <=> 3-Sulfopyruvate + NADH + H+ (R07136, EC 1.1.1.37). Catalysed by malate dehydrogenase: FIS3754_09590.
* D-Fructose 6-phosphate => D-Fructose 1,6-bisphosphate. ATP + D-Fructose 6-phosphate <=> ADP + D-Fructose 1,6-bisphosphate (R00756, EC 2.7.1.11). Catalysed by ATP-dependent phosphofructokinase / diphosphate-dependent phosphofructokinase: FIS3754_00990, FIS3754_32140.
* L-Serine => 5,10-Methylenetetrahydromethanopterin. L-Serine + 5,6,7,8-Tetrahydromethanopterin <=> 5,10-Methylenetetrahydromethanopterin + Glycine + H2O (R09099, EC 2.1.2.1). Catalysed by glycine hydroxymethyltransferase: FIS3754_29320.
* 2-Phospho-D-glycerate <=> 3-Phospho-D-glycerate (R01518, EC 5.4.2.12). Catalysed by 2,3-bisphosphoglycerate-independent phosphoglycerate mutase: FIS3754_45190.
* Pyruvate => Phosphoenolpyruvate. ATP + Pyruvate + H2O <=> AMP + Phosphoenolpyruvate + Orthophosphate (R00199, EC 2.7.9.2). Catalysed by pyruvate, water dikinase: FIS3754_20190, FIS3754_37050, FIS3754_49600.
* Coenzyme F420 => Reduced coenzyme F420. Coenzyme F420 + Hydrogen <=> Reduced coenzyme F420 (R03025, EC 1.12.98.1). Catalysed by coenzyme F420 hydrogenase subunit beta: FIS3754_16890.
* S-Formylglutathione => Formate. S-Formylglutathione + H2O <=> Formate + Glutathione (R00527, EC 3.1.2.12). Catalysed by S-formylglutathione hydrolase: FIS3754_49670.
